Exchange and demand reactions in Bacteroides ndongoniae (metagenomic species pangenome msp_0217)
Subsystem of Gut microbiome atlas model msp_0217, a genome-scale metabolic model of Bacteroides ndongoniae (metagenomic species pangenome msp_0217). It holds 142 reactions.

Boundary reactions, boundary, both ways: Cl-; Cu2+; Mg; Ca2+; H2O; H2; Fe2+; fe3; L-Alanine; L-Arginine; L-Asparagine; L-Aspartate; L-Cysteine; L-Glutamate; L-Glutamine; L-Histidine; L-Isoleucine; L-Leucine; L-Lysine; L-Methionine; L-Phenylalanine; L-Threonine; L-Tryptophan; L-Tyrosine; L-Valine; Glycine; L-Proline; Mn2+; Co2+; Folate; H+; Zn2+; L-Serine.
Boundary reactions, boundary, enters the system: Sulfate; Phosphate; D-Glucose; Adenosine; AMP; Deoxyadenosine; Deoxycytidine; D-Ribose; Heme; HYXN; Inosine; LACT; L-Arabinose; Maltose; Niacin; Pyridoxal; Riboflavin; Sucrose; Thyminose; Uracil; Uridine; D-Arabinose; Nitrate; PAN; D-Fructose; D-Mannose; L-Rhamnose; beta D-Galactose; Starch; Melibiose.
Boundary reactions, boundary, leaves the system: NH3; Biomass; Butyrate; D-Lactate; Formate; Propionate; CO2; Acetate; Succinate; (S,S)-2,3-Butanediol; BDOH; H2S; Acetaldehyde; Choline; Acetoacetate; Formaldehyde; Fumarate; indol; Isovaleric acid.
Boundary reactions, boundary, closed by default: Nitrite; O2; Amylotriose; BIOT; Cytidine; Cytosine; D-Alanine; Deoxyguanosine; Deoxyinosine; Deoxyuridine; D-Serine; GLUM; Glycerol; GSH; Guanine; Homocysteine; L-Inositol; Ornithine; PPi; XAN; 5'-Deoxyadenosine; Calomide; Carnosine; Cbl; Citrate; Cys-Gly; Dulcose; Glycolaldehyde; Maltohexaose; Methanol; N-Acetyl-D-glucosamine; Putrescine; Sorbitol; Spermidine; Taurine; Thiamin; TRHL; Oxidized glutathione; Adenine; Nicotinamide; 4-Hydroxybenzoate; D-Glutamate; N-Acetyl-D-mannosamine; Siroheme; Selenate; Menaquinone 7; 2-Demethylmenaquinone 8; Menaquinone 8; Ubiquinone-8; ABEE; Neu5Ac; Nicotinamide ribonucleotide; 1,2-Diacyl-sn-glycerol dioctadecanoyl; Cholesterol; L-Fucose; Arabinan; Amylose; Melitose; H2O2; Sulfite.